Organism: Anatilimnocola aggregata. Proteins placed by automatic annotation (unreviewed entries).

Member: 3-deoxy-8-phosphooctulonate synthase (EC 2.5.1.55). Genes: kdsA (ETAA8_35170, A0A517YDY7)
  D-arabinose 5-phosphate + phosphoenolpyruvate + H2O = 3-deoxy-alpha-D-manno-2-octulosonate-8-phosphate + phosphate [RHEA:14053]

Pathway: lipopolysaccharide biosynthesis (bacterial outer membrane biogenesis) in Anatilimnocola aggregata.
